Transferases: transferring alkyl or aryl groups, other than methyl groups (EC 2.5) in the metabolic network rhea_ALIF1 of Aliivibrio fischeri (strain ATCC 700601 / ES114) (Vibrio fischeri)

- hydroxymethylbilane synthase: hydroxymethylbilane + 4 NH4(+) <=> 4 porphobilinogen + H2O [generic compartment 1]. Genes: hemC. EC 2.5.1.61
- 3-phosphoshikimate 1-carboxyvinyltransferase: 3-phosphoshikimate + phosphoenolpyruvate <=> 5-O-(1-carboxyvinyl)-3-phosphoshikimate + phosphate [generic compartment 1]. Genes: aroA. EC 2.5.1.19
- 6,7-dimethyl-8-ribityllumazine synthase: 6,7-dimethyl-8-(1-D-ribityl)lumazine + H(+) + phosphate + 2 H2O <=> 5-amino-6-(D-ribitylamino)uracil + (2S)-2-hydroxy-3-oxobutyl phosphate [generic compartment 1]. Genes: ribH. EC 2.5.1.78
- tRNA dimethylallyltransferase: adenosine(37) in tRNA + dimethylallyl diphosphate <=> N(6)-dimethylallyladenosine(37) in tRNA + diphosphate [generic compartment 1]. Genes: miaA. EC 2.5.1.75
- phosphatidylglycerol--prolipoprotein diacylglyceryl transferase: L-cysteinyl-[prolipoprotein] + a 1,2-diacyl-sn-glycero-3-phospho-(1'-sn-glycerol) <=> an S-1,2-diacyl-sn-glyceryl-L-cysteinyl-[prolipoprotein] + sn-glycerol 1-phosphate [generic compartment 1]. Genes: lgt. EC 2.5.1.145
- 4-hydroxybenzoate polyprenyltransferase: diphosphate + 4-hydroxy-3-(all-trans-octaprenyl)benzoate <=> all-trans-octaprenyl diphosphate + 4-hydroxybenzoate [generic compartment 1]. Genes: ubiA. EC 2.5.1.39
- UDP-N-acetylglucosamine 1-carboxyvinyltransferase: UDP-N-acetyl-alpha-D-glucosamine + phosphoenolpyruvate <=> UDP-N-acetyl-3-O-(1-carboxyvinyl)-alpha-D-glucosamine + phosphate [generic compartment 1]. Genes: murA. EC 2.5.1.7
- 3-deoxy-8-phosphooctulonate synthase: D-arabinose 5-phosphate + phosphoenolpyruvate + H2O <=> 3-deoxy-alpha-D-manno-2-octulosonate-8-phosphate + phosphate [generic compartment 1]. Genes: kdsA. EC 2.5.1.55
- methionine adenosyltransferase: diphosphate + S-adenosyl-L-methionine + phosphate <=> ATP + L-methionine + H2O [generic compartment 1]. Genes: metK. EC 2.5.1.6
- ditrans,polycis-undecaprenyl-diphosphate synthase [(2E,6E)-farnesyl-diphosphate specific]: 8 diphosphate + di-trans,octa-cis-undecaprenyl diphosphate <=> (2E,6E)-farnesyl diphosphate + 8 isopentenyl diphosphate [generic compartment 1]. Genes: VF_RS10135. EC 2.5.1.31
